Exopolysaccharide biosynthesis - Algoriphagus sp. NBT04N3
KEGG pathway algo00543
Organism: Algoriphagus sp. NBT04N3 (Prokaryotes > Bacteria > Bacteroidota > Algoriphagus)
Projected from a reference pathway through KEGG orthologs, so not all of it need apply to this organism.
Class: Metabolism > Glycan biosynthesis and metabolism

## Genes
  GYM62_03725: WecB/TagA/CpsF family glycosyltransferase [K02852; EC 2.4.1.180]
  GYM62_03890: MBOAT family protein [K19294]
  GYM62_03900: MBOAT family protein [K19294]
  GYM62_14045: serine acetyltransferase [K00640; EC 2.3.1.30]
